Organism: Kroppenstedtia pulmonis. Proteins placed by automatic annotation (unreviewed entries).

Sub-pathway: L-homoserine from L-aspartate
Step 1 of 3: aspartate kinase (EC 2.7.2.4). Genes: dapG (GXN76_08695, A0A7D3Y4Z9), GXN76_05805 (A0A7D4CEP9)
  L-aspartate + ATP = 4-phospho-L-aspartate + ADP [RHEA:23776]
Step 2 of 3: aspartate-semialdehyde dehydrogenase (EC 1.2.1.11). Genes: asd (GXN76_08700, A0A7D4B2M4)
  L-aspartate 4-semialdehyde + phosphate + NADP(+) = 4-phospho-L-aspartate + NADPH + H(+) [RHEA:24284]
Step 3 of 3: homoserine dehydrogenase (EC 1.1.1.3). Genes: GXN76_06245 (A0A7D4BH15), GXN76_13065 (A0A7D4BR62), GXN76_11625 (A0A7D4BWP4)
  L-homoserine + NADP(+) = L-aspartate 4-semialdehyde + NADPH + H(+) [RHEA:15761]

Sub-pathway: L-methionine from L-homocysteine (MetH route)
Step 1 of 1: methionine synthase (EC 2.1.1.13). Genes: metH (GXN76_01850, A0A7D3XPZ3)
  (6S)-5-methyl-5,6,7,8-tetrahydrofolate + L-homocysteine = (6S)-5,6,7,8-tetrahydrofolate + L-methionine [RHEA:11172]

Sub-pathway: O-acetyl-L-homoserine from L-homoserine
Step 1 of 1: homoserine O-acetyltransferase (EC 2.3.1.31). Genes: metXA (GXN76_05830, A0A7D3XIK2)
  L-homoserine + acetyl-CoA = O-acetyl-L-homoserine + CoA [RHEA:13701]

Pathway: L-methionine biosynthesis via de novo pathway (amino-acid biosynthesis) in Kroppenstedtia pulmonis.
